Pathway: Arginine and proline metabolism - Wolbachia endosymbiont of Aedes albopictus
KEGG pathway weq00330
Organism: Wolbachia endosymbiont of Aedes albopictus (Prokaryotes > Bacteria > Alphaproteobacteria > Wolbachia)
The steps and any description are KEGG's general ones. This genome's genes are matched to them by orthology.
Class: Metabolism > Amino acid metabolism

Proline degradation, proline => glutamate (module M00970, complete in this genome):
(1) L-Proline => (S)-1-Pyrroline-5-carboxylate. L-Proline + Quinone <=> (S)-1-Pyrroline-5-carboxylate + Hydroquinone (R01253, EC 1.5.5.2). Catalysed by RHH-type transcriptional regulator, proline utilization regulon repressor / proline dehydrogenase / delta 1-pyrroline-5-carboxylate dehydrogenase: putA (NHG98_02015).
(2) (S)-1-Pyrroline-5-carboxylate <=> L-Glutamate 5-semialdehyde. L-Glutamate 5-semialdehyde <=> (S)-1-Pyrroline-5-carboxylate + H2O (R03314). Non-enzymatic.
(3) L-Glutamate 5-semialdehyde => L-Glutamate. L-Glutamate 5-semialdehyde + NADP+ + H2O <=> L-Glutamate + NADPH + H+ (R13148, EC 1.2.1.88). Catalysed by RHH-type transcriptional regulator, proline utilization regulon repressor / proline dehydrogenase / delta 1-pyrroline-5-carboxylate dehydrogenase: putA.

Further reactions:
* L-Glutamate 5-semialdehyde => L-Glutamate. L-Glutamate 5-semialdehyde + NAD+ + H2O <=> L-Glutamate + NADH + H+ (R00245, EC 1.2.1.88). Catalysed by RHH-type transcriptional regulator, proline utilization regulon repressor / proline dehydrogenase / delta 1-pyrroline-5-carboxylate dehydrogenase: putA.
* (S)-1-Pyrroline-5-carboxylate => L-Glutamate. (S)-1-Pyrroline-5-carboxylate + NAD+ + 2 H2O <=> L-Glutamate + NADH + H+ (R00707, EC 1.2.1.88). Catalysed by RHH-type transcriptional regulator, proline utilization regulon repressor / proline dehydrogenase / delta 1-pyrroline-5-carboxylate dehydrogenase: putA.
* L-4-Hydroxyglutamate semialdehyde => L-erythro-4-Hydroxyglutamate. L-erythro-4-Hydroxyglutamate + NADH + H+ <=> L-4-Hydroxyglutamate semialdehyde + NAD+ + H2O (R05051, EC 1.2.1.88). Catalysed by RHH-type transcriptional regulator, proline utilization regulon repressor / proline dehydrogenase / delta 1-pyrroline-5-carboxylate dehydrogenase: putA.
* L-erythro-4-Hydroxyglutamate => (4R)-4-Hydroxy-2-oxoglutarate. L-erythro-4-Hydroxyglutamate + 2-Oxoglutarate <=> (4R)-4-Hydroxy-2-oxoglutarate + L-Glutamate (R05052, EC 2.6.1.1). Catalysed by aspartate aminotransferase: NHG98_01160.
* L-1-Pyrroline-3-hydroxy-5-carboxylate => L-erythro-4-Hydroxyglutamate. L-1-Pyrroline-3-hydroxy-5-carboxylate + NAD+ + 2 H2O <=> L-erythro-4-Hydroxyglutamate + NADH + H+ (R04444, EC 1.2.1.88). Catalysed by RHH-type transcriptional regulator, proline utilization regulon repressor / proline dehydrogenase / delta 1-pyrroline-5-carboxylate dehydrogenase: putA.
* L-1-Pyrroline-3-hydroxy-5-carboxylate => L-erythro-4-Hydroxyglutamate. L-1-Pyrroline-3-hydroxy-5-carboxylate + NADP+ + 2 H2O <=> L-erythro-4-Hydroxyglutamate + NADPH + H+ (R04445, EC 1.2.1.88). Catalysed by RHH-type transcriptional regulator, proline utilization regulon repressor / proline dehydrogenase / delta 1-pyrroline-5-carboxylate dehydrogenase: putA.

Modules complete in this genome:
* Proline degradation, proline => glutamate (M00970)
